A KEGG organism pathway
Organism: Jeotgalibaca sp. PTS2502 (Prokaryotes > Bacteria > Bacilli > Jeotgalibaca)
Projected from a reference pathway through KEGG orthologs, so not all of it need apply to this organism.

## Reaction sequence 1
(1) Oxaloacetate + Acetyl-CoA <=> Citrate. Citrate + CoA <=> Acetyl-CoA + H2O + Oxaloacetate (R00351, EC 2.3.3.1). Catalysed by citrate synthase: BW721_01980.
(2) Citrate <=> Isocitrate. Citrate <=> cis-Aconitate + H2O (R01325, EC 4.2.1.3). Catalysed by aconitate hydratase: BW721_01975. Then: Isocitrate <=> cis-Aconitate + H2O (R01900, EC 4.2.1.3). Catalysed by aconitate hydratase: BW721_01975. Alternatively: Citrate <=> Isocitrate (R01324, EC 4.2.1.3). Catalysed by aconitate hydratase: BW721_01975.
(3) Isocitrate => 2-Oxoglutarate. Isocitrate + NADP+ <=> Oxalosuccinate + NADPH + H+ (R01899, EC 1.1.1.42). Catalysed by isocitrate dehydrogenase: BW721_01985. Then: Oxalosuccinate <=> 2-Oxoglutarate + CO2 (R00268, EC 1.1.1.42). Catalysed by isocitrate dehydrogenase: BW721_01985. Alternatively: Isocitrate + NADP+ <=> 2-Oxoglutarate + CO2 + NADPH + H+ (R00267, EC 1.1.1.42). Catalysed by isocitrate dehydrogenase: BW721_01985.

## Reaction sequence 2
(1) Pyruvate + Thiamin diphosphate => 2-(alpha-Hydroxyethyl)thiamine diphosphate. Pyruvate + Thiamin diphosphate <=> 2-(alpha-Hydroxyethyl)thiamine diphosphate + CO2 (R00014, EC 1.2.4.1). Catalysed by pyruvate dehydrogenase E1 component subunit alpha: BW721_04530; pyruvate dehydrogenase E1 component subunit beta: BW721_04525.
(2) 2-(alpha-Hydroxyethyl)thiamine diphosphate + Enzyme N6-(lipoyl)lysine <=> [Dihydrolipoyllysine-residue acetyltransferase] S-acetyldihydrolipoyllysine + Thiamin diphosphate (R03270, EC 1.2.4.1). Catalysed by pyruvate dehydrogenase E1 component subunit alpha: BW721_04530; pyruvate dehydrogenase E1 component subunit beta: BW721_04525.
(3) [Dihydrolipoyllysine-residue acetyltransferase] S-acetyldihydrolipoyllysine <=> Acetyl-CoA + Enzyme N6-(dihydrolipoyl)lysine. Acetyl-CoA + Enzyme N6-(dihydrolipoyl)lysine <=> CoA + [Dihydrolipoyllysine-residue acetyltransferase] S-acetyldihydrolipoyllysine (R02569, EC 2.3.1.12). Catalysed by pyruvate dehydrogenase E2 component (dihydrolipoyllysine-residue acetyltransferase): BW721_04520.
Alternative to steps 1-3: Pyruvate => Acetyl-CoA. Pyruvate + CoA + NAD+ <=> Acetyl-CoA + CO2 + NADH + H+ (R00209, EC 1.2.1.104). Catalysed by pyruvate dehydrogenase E1 component subunit alpha: BW721_04530; pyruvate dehydrogenase E1 component subunit beta: BW721_04525; dihydrolipoyl dehydrogenase: BW721_04515; pyruvate dehydrogenase E2 component (dihydrolipoyllysine-residue acetyltransferase): BW721_04520.
(4) Enzyme N6-(dihydrolipoyl)lysine <=> Enzyme N6-(lipoyl)lysine. Enzyme N6-(dihydrolipoyl)lysine + NAD+ <=> Enzyme N6-(lipoyl)lysine + NADH + H+ (R07618, EC 1.8.1.4). Catalysed by dihydrolipoyl dehydrogenase: BW721_04515.

## Further reactions
Fumarate <=> (S)-Malate. (S)-Malate <=> Fumarate + H2O (R01082, EC 4.2.1.2). Catalysed by fumarate hydratase, class II: BW721_10105.
Pyruvate => Oxaloacetate. ATP + Pyruvate + HCO3- <=> ADP + Orthophosphate + Oxaloacetate (R00344, EC 6.4.1.1). Catalysed by pyruvate carboxylase: BW721_01475.

The pathway described above: Citrate cycle (TCA cycle) - Jeotgalibaca sp. PTS2502
KEGG pathway jep00020
Class: Metabolism > Carbohydrate metabolism

## Modules complete in this genome
Citrate cycle, first carbon oxidation, oxaloacetate => 2-oxoglutarate (M00010)
Pyruvate oxidation, pyruvate => acetyl-CoA (M00307)
